Pathway: Pantothenate and CoA biosynthesis - Desulfohalobium retbaense
KEGG pathway drt00770
Organism: Desulfohalobium retbaense (Prokaryotes > Bacteria > Thermodesulfobacteriota > Desulfohalobium)
Projected from a reference pathway through KEGG orthologs, so not all of it need apply to this organism.
Class: Metabolism > Metabolism of cofactors and vitamins

Pantothenate biosynthesis, valine/L-aspartate => pantothenate (module M00119, partly present):
1) L-Valine <=> 3-Methyl-2-oxobutanoic acid. L-Valine + 2-Oxoglutarate <=> 3-Methyl-2-oxobutanoic acid + L-Glutamate (R01214, EC 2.6.1.42). Catalysed by branched-chain amino acid aminotransferase: Dret_1107, Dret_0505.
2) 3-Methyl-2-oxobutanoic acid => 2-Dehydropantoate. 5,10-Methylenetetrahydrofolate + 3-Methyl-2-oxobutanoic acid + H2O <=> Tetrahydrofolate + 2-Dehydropantoate (R01226, EC 2.1.2.11). Catalysed by 3-methyl-2-oxobutanoate hydroxymethyltransferase: Dret_1014.
3) 2-Dehydropantoate <=> (R)-Pantoate. Reaction R02472. No gene is listed for this step.
4) New starting compound: L-Aspartate => beta-Alanine. L-Aspartate <=> beta-Alanine + CO2 (R00489, EC 4.1.1.11). Catalysed by aspartate 1-decarboxylase: Dret_1013.
5) (R)-Pantoate + beta-Alanine => Pantothenate. ATP + (R)-Pantoate + beta-Alanine <=> AMP + Diphosphate + Pantothenate (R02473, EC 6.3.2.1). Catalysed by pantoate--beta-alanine ligase: Dret_1012.

Further reactions:
- D-4'-Phosphopantothenate => (R)-4'-Phosphopantothenoyl-L-cysteine. CTP + D-4'-Phosphopantothenate + L-Cysteine <=> CMP + Diphosphate + (R)-4'-Phosphopantothenoyl-L-cysteine (R04231, EC 6.3.2.5). Catalysed by phosphopantothenoylcysteine decarboxylase / phosphopantothenate---cysteine ligase: Dret_2497.
- (R)-4'-Phosphopantothenoyl-L-cysteine => Pantetheine 4'-phosphate. (R)-4'-Phosphopantothenoyl-L-cysteine <=> Pantetheine 4'-phosphate + CO2 (R03269, EC 4.1.1.36). Catalysed by phosphopantothenoylcysteine decarboxylase / phosphopantothenate---cysteine ligase: Dret_2497.
- Pantetheine 4'-phosphate <=> Dephospho-CoA. ATP + Pantetheine 4'-phosphate <=> Diphosphate + Dephospho-CoA (R03035, EC 2.7.7.3). Catalysed by pantetheine-phosphate adenylyltransferase: Dret_1675.
- Pantothenate => D-4'-Phosphopantothenate. ATP + Pantothenate <=> ADP + D-4'-Phosphopantothenate (R03018, EC 2.7.1.33). Catalysed by type III pantothenate kinase: Dret_0452.
- Pantetheine 4'-phosphate <=> Dephospho-CoA. Dephospho-CoA + H2O <=> Pantetheine 4'-phosphate + AMP (R03036, EC 3.6.1.9). Catalysed by nucleoside triphosphate diphosphatase: Dret_2195.
- CoA + Apo-[acyl-carrier protein] => Acyl-carrier protein + Adenosine 3',5'-bisphosphate. CoA + Apo-[acyl-carrier protein] <=> Adenosine 3',5'-bisphosphate + Acyl-carrier protein (R01625, EC 2.7.8.7). Catalysed by holo-[acyl-carrier protein] synthase: Dret_1701.
- Pyruvate => (S)-2-Acetolactate. (S)-2-Acetolactate + CO2 <=> 2 Pyruvate (R00226, EC 2.2.1.6). Catalysed by acetolactate synthase I/II/III large subunit: Dret_1662; acetolactate synthase I/III small subunit: Dret_1661.
- (S)-2-Acetolactate => (R)-2,3-Dihydroxy-3-methylbutanoate. (R)-2,3-Dihydroxy-3-methylbutanoate + NADP+ <=> (S)-2-Acetolactate + NADPH + H+ (R04439, EC 1.1.1.86). Catalysed by ketol-acid reductoisomerase: Dret_1660.
- (R)-2,3-Dihydroxy-3-methylbutanoate => 3-Methyl-2-oxobutanoic acid. (R)-2,3-Dihydroxy-3-methylbutanoate <=> 3-Methyl-2-oxobutanoic acid + H2O (R04441, EC 4.2.1.9). Catalysed by dihydroxy-acid dehydratase: Dret_0009.
- Pantetheine => Pantetheine 4'-phosphate. ATP + Pantetheine <=> ADP + Pantetheine 4'-phosphate (R02971, EC 2.7.1.33). Catalysed by type III pantothenate kinase: Dret_0452.
- N-((R)-Pantothenoyl)-L-cysteine => (R)-4'-Phosphopantothenoyl-L-cysteine. ATP + N-((R)-Pantothenoyl)-L-cysteine <=> ADP + (R)-4'-Phosphopantothenoyl-L-cysteine (R04391, EC 2.7.1.33). Catalysed by type III pantothenate kinase: Dret_0452.

Modules complete in this genome:
- Valine/isoleucine biosynthesis, pyruvate => valine / 2-oxobutanoate => isoleucine (M00019)
